Folate biosynthesis in Methylobacterium extorquens (strain ATCC 14718 / DSM 1338 / AM1)
Subsystem of Path2Models BMID000000140508, a genome-scale metabolic model of Methylobacterium extorquens (strain ATCC 14718 / DSM 1338 / AM1). It holds 27 reactions and 29 genes.
The model assigns no subsystems; reactions are grouped by the KEGG pathway of their KEGG reaction, so a group may be only a fragment of its pathway. Arrows are two-way because the pipeline did not curate directions.

- H(+) + NADH(2-) + folate <=> dihydrofolate(2-) + NAD(+) in the intracellular. dihydrofolate:NAD+ oxidoreductase (EC 1.5.1.3), encoded by Mex_1p2852 or Mex_1p4312.
- H(+) + NADH(2-) + dihydrofolate(2-) <=> (6S)-5,6,7,8-tetrahydrofolate + NAD(+) in the intracellular. 5,6,7,8-tetrahydrofolate:NAD+ oxidoreductase (EC 1.5.1.3), encoded by Mex_1p2852 or Mex_1p4312.
- 2 H(+) + 2 NADH(2-) + folate <=> (6S)-5,6,7,8-tetrahydrofolate + 2 NAD(+) in the intracellular. 5,6,7,8-tetrahydrofolate:NAD+ oxidoreductase (EC 1.5.1.3), encoded by Mex_1p2852 or Mex_1p4312.
- H(+) + dihydrofolate(2-) + NADPH <=> NADP(+) + (6S)-5,6,7,8-tetrahydrofolate in the intracellular. 5,6,7,8-tetrahydrofolate:NADP+ oxidoreductase (EC 1.5.1.3), encoded by Mex_1p2852 or Mex_1p4312 or MetaCyc_GBY6_5265_MONOMER or MetaCyc_GBY6_2699_MONOMER.
- H(+) + NADPH + folate <=> dihydrofolate(2-) + NADP(+) in the intracellular. dihydrofolate:NADP+ oxidoreductase (EC 1.5.1.3), encoded by Mex_1p2852 or Mex_1p4312.
- H(+) + dihydrofolate(2-) + ADP + phosphate <=> ATP + L-glutamate + 7,8-dihydropteroate in the intracellular. 7,8-dihydropteroate:L-glutamate ligase (ADP-forming) (EC 6.3.2.12, 6.3.2.17), encoded by Mex_1p4888 or MetaCyc_GBY6_4618_MONOMER.
- 2-Amino-4-hydroxy-6-hydroxymethyl-7,8-dihydropteridine diphosphate + 4-aminobenzoate <=> diphosphate(3-) + 7,8-dihydropteroate in the intracellular. 2-amino-4-hydroxy-6-hydroxymethyl-7,8-dihydropteridine-diphosphate:4-aminobenzoate 2-amino-4-hydroxydihydropteridine-6-methenyltransferase (EC 2.5.1.15), encoded by Mex_1p1745 or MetaCyc_GBY6_1669_MONOMER.
- H2O + 7,8-dihydropteroate <=> 4-aminobenzoate + 2-amino-6-(hydroxymethyl)-7,8-dihydropteridin-4-ol in the intracellular. 2-amino-4-hydroxy-6-hydroxymethyl-7,8-dihydropteridine:4-aminobenzoate 2-amino-4-hydroxydihydropteridine-6-methenyltransferase (EC 2.5.1.15), encoded by Mex_1p1745.
- H(+) + 2-Amino-4-hydroxy-6-hydroxymethyl-7,8-dihydropteridine diphosphate + AMP <=> ATP + 2-amino-6-(hydroxymethyl)-7,8-dihydropteridin-4-ol in the intracellular. ATP:2-amino-4-hydroxy-6-hydroxymethyl-7,8-dihydropteridine 6'-pyrophosphotransferase (EC 2.7.6.3), encoded by Mex_1p1743 or MetaCyc_GBY6_1667_MONOMER.
- 7,8-dihydroneopterin <=> glycolaldehyde + 2-amino-6-(hydroxymethyl)-7,8-dihydropteridin-4-ol in the intracellular. 2-amino-4-hydroxy-6-(D-erythro-1,2,3-trihydroxypropyl)-7,8-dihydropteridine glycolaldehyde-lyase (EC 4.1.2.25), encoded by Mex_1p1744 or MetaCyc_GBY6_1668_MONOMER.
- H(+) + pyruvate + 4-aminobenzoate <=> 4-amino-4-deoxychorismate(1-) in the intracellular. 4-amino-4-deoxychorismate pyruvate-lyase (EC 4.1.3.38), encoded by MetaCyc_GBY6_4030_MONOMER.
- chorismate(2-) + L-glutamine zwitterion <=> 4-amino-4-deoxychorismate(1-) + L-glutamate in the intracellular. chorismate:L-glutamine aminotransferase (EC 2.6.1.85), encoded by Mex_1p4283 or Mex_1p4284 or MetaCyc_GBY6_2384_MONOMER or MetaCyc_GBY6_4031_MONOMER or MetaCyc_GBY6_4032_MONOMER.
- Tetrahydrofolyl-[Glu](n) + ATP + L-glutamate <=> Tetrahydrofolyl-[Glu](n) + ADP + phosphate in the intracellular. Tetrahydrofolyl-[Glu](n):L-glutamate gamma-ligase (ADP-forming) (EC 6.3.2.17), encoded by Mex_1p4888.
- ATP + (6S)-5,6,7,8-tetrahydrofolate + L-glutamate <=> a tetrahydrofolate-glutamate + ADP + phosphate in the intracellular. Tetrahydrofolate:L-glutamate gamma-ligase (ADP-forming) (EC 6.3.2.17), encoded by Mex_1p4888.
- H2O + GTP <=> diphosphate(3-) + cyclic pyranopterin monophosphate hydrate in the intracellular. GTP 8,9-lyase (cyclic pyranopterin monophosphate-forming) (EC 4.1.99.18), encoded by Mex_1p2843 or Mex_1p5122.
- cyclic pyranopterin monophosphate hydrate + 2 a sulfur acceptor <=> Molybdopterin in the intracellular. R09395, encoded by Mex_1p1399 or Mex_1p3081.
- H2O + 7,8-dihydroneopterin 3'-triphosphate(4-) <=> H(+) + diphosphate(3-) + 7,8-dihydroneopterin 3'-phosphate(2-) in the intracellular. R04638 (EC 3.6.1.-, 3.6.1.n4), no gene assigned.
- phosphate + 7,8-dihydroneopterin <=> 7,8-dihydroneopterin 3'-phosphate(2-) + H2O in the intracellular. R04621 (EC 3.6.1.-), no gene assigned.
- 2 H(+) + 2 NADPH + folate <=> 2 NADP(+) + (6S)-5,6,7,8-tetrahydrofolate in the intracellular. 5,6,7,8-tetrahydrofolate:NADP+ oxidoreductase (EC 1.5.1.3), encoded by Mex_1p2852 or Mex_1p4312.
- 3 H(+) + 7-cyano-7-deazaguanine + 2 NADPH <=> 7-ammoniomethyl-7-deazaguanine + 2 NADP(+) in the intracellular. 7-aminomethyl-7-carbaguanine:NADP+ oxidoreductase (EC 1.7.1.13), encoded by Mex_1p2983 or MetaCyc_GBY6_2827_MONOMER.
- H(+) + H2O + GTP <=> Formamidopyrimidine nucleoside triphosphate in the intracellular. GTP 8,9-hydrolase (EC 3.5.4.16), encoded by Mex_1p2264.
- H2O + Formamidopyrimidine nucleoside triphosphate <=> 2 H(+) + formate + triaminopyrimidine triphosphate in the intracellular. formamidopyrimidine nucleoside triphosphate amidohydrolase (EC 3.5.4.16), encoded by Mex_1p2264.
- H(+) + triaminopyrimidine triphosphate <=> 2,5-Diamino-6-(5'-triphosphoryl-3',4'-trihydroxy-2'-oxopentyl)- amino-4-oxopyrimidine in the intracellular. 2,5-Diaminopyrimidine nucleoside triphosphate mutase (EC 3.5.4.16), encoded by Mex_1p2264.
- H(+) + H2O + 7,8-dihydroneopterin 3'-triphosphate(4-) <=> 2,5-Diamino-6-(5'-triphosphoryl-3',4'-trihydroxy-2'-oxopentyl)- amino-4-oxopyrimidine in the intracellular. 2-Amino-4-hydroxy-6-(erythro-1,2,3-trihydroxypropyl) dihydropteridine triphosphate hydrolase (EC 3.5.4.16), encoded by Mex_1p2264.
- H(+) + H2O + 7-cyano-7-deazaguanine + ADP + phosphate <=> NH4(+) + ATP + 7-carboxy-7-deazaguanine in the intracellular. 7-carboxy-7-carbaguanine:ammonia ligase (ADP-forming) (EC 6.3.4.20), encoded by Mex_1p1010.
- H(+) + triphosphate(4-) + 6-pyruvoyl-5,6,7,8-tetrahydropterin <=> H(+) + 7,8-dihydroneopterin 3'-triphosphate(4-) in the intracellular. 2-amino-4-hydroxy-6-(erythro-1,2,3-trihydroxypropyl) dihydropteridine triphosphate lyase (EC 4.2.3.12), encoded by Mex_1p1009 or Mex_2p1108 or MetaCyc_GBY6_965_MONOMER.
- H(+) + H2O + 7,8-dihydroneopterin 3'-triphosphate(4-) <=> 2 H(+) + 6-carboxy-5,6,7,8-tetrahydropterin + triphosphate(4-) + acetaldehyde in the intracellular. 7,8-dihydroneopterin 3'-triphosphate acetaldehyde-lyase (6-carboxy-5,6,7,8-tetrahydropterin and triphosphate-forming) (EC 4.1.2.50), encoded by Mex_1p1009 or Mex_2p1108.

Genes: Mex_1p2852, Mex_1p4312, MetaCyc_GBY6_5265_MONOMER, MetaCyc_GBY6_2699_MONOMER, Mex_1p4283, Mex_1p4284, MetaCyc_GBY6_2384_MONOMER, MetaCyc_GBY6_4031_MONOMER, MetaCyc_GBY6_4032_MONOMER, Mex_1p4888, MetaCyc_GBY6_4618_MONOMER, Mex_1p1745, MetaCyc_GBY6_1669_MONOMER, Mex_1p1743, MetaCyc_GBY6_1667_MONOMER, Mex_1p1744, MetaCyc_GBY6_1668_MONOMER, Mex_1p2264, Mex_1p1009, Mex_2p1108, MetaCyc_GBY6_965_MONOMER, Mex_1p2843, Mex_1p5122, Mex_1p1399, Mex_1p3081, Mex_1p1010, Mex_1p2983, MetaCyc_GBY6_2827_MONOMER, MetaCyc_GBY6_4030_MONOMER